Organism: Malonomonas rubra DSM 5091. Proteins placed by automatic annotation (unreviewed entries).

Sub-pathway: (R)-pantoate from 3-methyl-2-oxobutanoate
Step 1 of 2: 3-methyl-2-oxobutanoate hydroxymethyltransferase (EC 2.1.2.11). Genes: panB (SAMN02745165_00013, A0A1M6B2N0)
  (6R)-5,10-methylene-5,6,7,8-tetrahydrofolate + 3-methyl-2-oxobutanoate + H2O = 2-dehydropantoate + (6S)-5,6,7,8-tetrahydrofolate [RHEA:11824]
Step 2 of 2: 2-dehydropantoate 2-reductase (EC 1.1.1.169). Genes: SAMN02745165_03372 (A0A1M6MR00)
  (R)-pantoate + NADP(+) = 2-dehydropantoate + NADPH + H(+) [RHEA:16233]

Sub-pathway: (R)-pantothenate from (R)-pantoate and beta-alanine
Step 1 of 1: pantoate--beta-alanine ligase (AMP-forming) (EC 6.3.2.1). Genes: panC (SAMN02745165_00012, A0A1M6B296)
  (R)-pantoate + beta-alanine + ATP = (R)-pantothenate + AMP + diphosphate + H(+) [RHEA:10912]

Pathway: (R)-pantothenate biosynthesis (cofactor biosynthesis) in Malonomonas rubra DSM 5091.
